EMBL GEMs Acholeplasma palmae J233, a genome-scale metabolic model of Acholeplasma palmae J233: subsystems with one or two reactions
The model file names no subsystems; reactions are grouped by the subsystem or pathway that their identifiers have in BiGG, VMH, KEGG or MetaCyc, so a group may be only a fragment of its pathway.

Benzoate degradation
- CoA + 3-Oxoadipyl-CoA -> Acetyl-CoA + Succinyl-CoA in the cytosol. 3-oxoadipyl-CoA thiolase (EC 2.3.1.174), encoded by WP_030003663.1.

Riboflavin metabolism
- FMN + H2O -> Phosphate + Riboflavin in the cytosol. ACP1 FMN (EC 3.1.3.2), encoded by WP_026659755.1.

Nucleotides
- DAMP + DATP <-> 2 DADP in the cytosol. Adenylate kinase (d form), encoded by WP_030003789.1.

Purine metabolism
- 5-Amino-1-(5-Phospho-D-ribosyl)imidazole-4-carboxamide + ATP + Formate -> ADP + 5-Formamido-1-(5-phospho-D-ribosyl)imidazole-4-carboxamide + Phosphate in the cytosol. AICART2 (EC 6.3.4.23), no gene assigned.
- ATP + IDP -> ADP + ITP in the cytosol. Nucleoside diphosphate kinase  ATPIDP (EC 2.7.4.6), no gene assigned.

IMP Biosynthesis
- 5-amino-1-(5-phospho-D-ribosyl)imidazole + CO2 <-> 5-amino-1-(5-phospho-D-ribosyl)imidazole-4-carboxylate + H+ in the cytosol. Phosphoribosylaminoimidazole carboxylase (EC 4.1.1.21), no gene assigned.

Stickland Reaction
- 2-Oxoglutarate + D-Alanine <-> D-Glutamate + Pyruvate in the cytosol. D-alanine transaminase (EC 2.6.1.21), no gene assigned.

1 2 Propanediol Catabolism
- H+ + NADH + Propanal <-> NAD+ + 1-Propanol in the cytosol. Alcohol dehydrogenase Propanal (EC 1.1.1.202), no gene assigned.

Tryptophan metabolism
- H2O + NAD+ + Indole 3 acetaldehyde -> 2 H+ + NADH + Indole 3 acetate in the cytosol. Aldehyde dehydrogenase (indole-3-acetaldehyde, NAD) (EC 1.2.1.3), encoded by WP_026657698.1.
- 2-Oxoglutarate + L-Tryptophan <-> L-Glutamate + Indolepyruvate in the cytosol. Tryptophan transaminase (EC 2.6.1.27), encoded by WP_026654415.1.

ATP-driven transport
- ATP [cytosol] + H2O [cytosol] + L-Asparagine [extracellular space] -> ADP [cytosol] + L-Asparagine [cytosol] + H+ [cytosol] + Phosphate [cytosol]. L-asparagine transport via ABC system, no gene assigned.

Aromatic Compound degradation
- ATP + CoA + 4 H+ + Benzoate -> AMP + Diphosphate + Benzoyl-CoA in the cytosol. Benzoate CoA ligase (EC 6.2.1.25), no gene assigned.
- CoA + 4 H+ + O-Succinylbenzoyl-CoA <-> Succinyl-CoA + Benzoyl-CoA in the cytosol. Benzoylsuccinyl-CoA thiolase, no gene assigned.

Alternate Carbon and Nitrogen source, Amines and Polyamines Metabolism
- Betaine aldehyde + H2O + NADP+ -> Glycine betaine + 2 H+ + NADPH in the cytosol. Betaine-aldehyde dehydrogenase (EC 1.2.1.8), no gene assigned.

Starch and sucrose metabolism
- H2O + Cellobiose -> 2 D-Glucose in the cytosol. Beta-glucosidase (EC 3.2.1.74), encoded by WP_026660207.1.
- ATP + H2O + Cellobiose -> ADP + D-Glucose 6-phosphate + D-Glucose + H+ in the cytosol. Beta-glucoside kinase, encoded by WP_026660250.1.

Transport, Outer Membrane
- Butanol [extracellular space] <-> Butanol [periplasm]. Butanol transport via diffusion (extracellular to periplasm), no gene assigned.
- Fe-enterobactin [extracellular space] + H+ [periplasm] -> H+ [cytosol] + Fe-enterobactin [periplasm]. Fe-enterobactin transport via ton system (extracellular), no gene assigned.

Oxidative Phosphorylation
- ATP [cytosol] + H2O [cytosol] + Calcium [extracellular space] -> ADP [cytosol] + Calcium [cytosol] + H+ [cytosol] + Phosphate [cytosol]. Calcium transport via ABC system (EC 3.6.3.8), encoded by WP_026659528.1 or WP_026660958.1.
- H+ + NADPH + Oxidized thioredoxin -> NADP+ + Reduced thioredoxin in the cytosol. Thioredoxin reductase (NADPH) (EC 1.8.1.9), encoded by WP_026660181.1 or WP_045959810.1 or WP_052692991.1.

Cellulose Metabolism
- Phosphate + Cellobiose <-> D-Glucose 1-phosphate + D-Glucose in the cytosol. Cellobiose phosphorylase (EC 2.4.1.20), encoded by WP_026660371.1.

Other Amino Acid Metabolism
- Choline + NAD+ -> Betaine aldehyde + H+ + NADH in the cytosol. Choline dehydrogenase (EC 1.1.1.1), encoded by WP_026655183.1.

Glycine, serine and threonine metabolism
- Hydrogen sulfide + L-Serine -> L-Cysteine + H2O in the cytosol. L-cysteine (EC 4.2.1.22), no gene assigned.

Folate biosynthesis
- Dihydroneopterin -> Glycolaldehyde + 2 Amino 4 hydroxy 6 hydroxymethyl 7 8 dihydropteridine in the cytosol. Dihydroneopterin aldolase, no gene assigned.
- 4-Aminobenzoate + 2 Amino 4 hydroxy 6 hydroxymethyl 7 8 dihydropteridine -> Dihydropteroate + H2O in the cytosol. Dihydropteroate synthase, no gene assigned.

Phenylacetyl-CoA pathway
- CoA + 2 H2O + 1,2-Dihydroxy-1,2-dihydrophenylacetyl-CoA -> (3S)-3-Hydroxyadipyl-CoA + Acetyl-CoA + H+ + H2 in the cytosol. 1,2-Dihydroxy-1,2-dihydrophenylacetyl-CoA Hydratase/Isomerase/Ketothiolase complex, no gene assigned.

Lysine metabolism
- 2-Oxoglutarate + D-Lysine <-> D-Glutamate + 6-Amino-2-oxohexanoate in the cytosol. D Lysine2 oxoglutarate aminotransferase, encoded by WP_026654415.1.
- Pyruvate + D-Lysine <-> D-Alanine + 6-Amino-2-oxohexanoate in the cytosol. D Lysinepyruvate aminotransferase, encoded by WP_026654415.1.

Polyprenyl Metabolism
- Farnesyl diphosphate + 7 Isopentenyl diphosphate -> 7 Diphosphate + All trans Decaprenyl diphosphate in the cytosol. Decaprenyl synthase (EC 2.5.1.91), no gene assigned.
- Isopentenyl diphosphate + All trans Decaprenyl diphosphate -> Diphosphate + Undecaprenyl diphosphate in the cytosol. Undecaprenyl-diphosphate synthase, encoded by WP_026655683.1.

Energy Metabolism
- FADH2 + Menaquinone 8 -> FAD + Menaquinol 8 in the cytosol. Menaquinone:FAD oxidoreductase, no gene assigned.
- FADH2 + 2 NAD+ + Ferredoxin (reduced form 4:2) <-> FAD + 2 NADH + Ferredoxin (oxidized form 4:2) in the cytosol. NAD:FAD oxidoreductase, no gene assigned.

Fatty Acid Metabolism
- ATP + 9 CoA + 7 FAD + 8 H2O + 8 NAD+ + Octadecenoate (n-C18:1) -> 9 Acetyl-CoA + AMP + 7 FADH2 + 8 H+ + 8 NADH + Diphosphate in the cytosol. FAO10, no gene assigned.
- 3 H+ + Malonyl-CoA + 2 NADPH + Octadecanoate (n-C18:0) -> CO2 + CoA + H2O + 2 NADP+ + Arachidic acid in the cytosol. FAS200, no gene assigned.

Fatty acid synthesis
- 3 H+ + Malonyl-[acyl-carrier protein] + 2 NADPH + Octadecanoyl-ACP (n-C18:0ACP) -> Acyl carrier protein + CO2 + H2O + 2 NADP+ + Eicosanoyl-ACP (n-C20:0) in the cytosol. Fatty acid biosynthesis (n-C20:0), no gene assigned.

Fructose and mannose metabolism
- D-Fructose 1-phosphate <-> Dihydroxyacetone phosphate + D-Glyceraldehyde in the cytosol. D Fructose 1 phosphate D glyceraldehyde 3 phosphate lyase (EC 4.1.2.13), encoded by WP_030003863.1.

Galactose metabolism
- H2O + Tryptophanyl-beta-D-glucuronide -> D-Glucuronate + H+ + L-Tryptophan in the cytosol. Beta-glucuronidase (tryptophanyl), no gene assigned.
- L-Tryptophan + UDP-D-glucuronate <-> UDP + Tryptophanyl-beta-D-glucuronide in the cytosol. Glucuronosyltransferase (tryptophanyl), no gene assigned.

Glucan Metabolism
- 3 H2O + Beta-1,3/1,4-glucan (Barley, n=4, Glc beta1->3,4 Glc) -> 4 D-Glucose in the cytosol. Glucan hydrolysis by beta-1,4- and beta-1,3 glucosidase, encoded by WP_026660207.1.
- 5 H2O + Beta-1,3/1,4-glucan (Barley, n=6, Glc beta1->3,4 Glc) -> 6 D-Glucose in the cytosol. Glucan hydrolysis by beta-1,4- and beta-1,3 glucosidase, encoded by WP_026660207.1.

Putative Transporters
- 4-Aminobutanoate [cytosol] + L-Glutamate [extracellular space] <-> L-Glutamate [cytosol] + 4-Aminobutanoate [extracellular space]. 4-aminobutyrate/glutamate antiport, no gene assigned.

Glycerolipid metabolism
- D-Glyceraldehyde + H2O + NAD+ -> (R)-Glycerate + 2 H+ + NADH in the cytosol. D-Glyceraldehyde dehydrogenase (EC 1.2.1.3), encoded by WP_026657698.1.

Glyoxylate Metabolism
- ATP + (R)-Glycerate -> 3-Phospho-D-glycerate + ADP + H+ in the cytosol. Glycerate kinase (EC 2.7.1.31), encoded by WP_026656060.1.

Glyoxylate and dicarboxylate metabolism
- Glycolate + O2 -> Glyoxylate + Hydrogen peroxide in the cytosol. Glycolate oxidase (EC 1.1.3.15), no gene assigned.

Calvin cycle/Pentose phosphate pathway
- (R)-S-Lactoylglutathione <-> Reduced glutathione + Methylglyoxal in the cytosol. Glyoxalase I; Ni-dependent (EC 4.4.1.5), no gene assigned.

Butanoate metabolism
- CO2 + H2O <-> H+ + Bicarbonate in the cytosol. HCO3 equilibration reaction (EC 4.2.1.1), spontaneous (no gene).

Laminarine Metabolism
- H2O + Laminaribiose -> 2 D-Glucose in the cytosol. Laminaribiase, encoded by WP_026660207.1.

Inositol phosphate metabolism
- D-Glucose 6-phosphate -> 1D-myo-Inositol 1-phosphate in the cytosol. Myo Inositol 1 phosphate synthase (EC 5.5.1.4), no gene assigned.

Inositol Metabolism
- CoA + Malonate semialdehyde + NAD+ -> Acetyl-CoA + CO2 + NADH in the cytosol. Methylmalonate-semialdehyde dehydrogenase (malonic semialdehyde) (EC 1.2.1.27), no gene assigned.

Vitamins and Cofactor Biosynthesis
- FADH2 + H+ + 5,10-Methylenetetrahydrofolate -> 5-Methyltetrahydrofolate + FAD in the cytosol. 5,10-methylenetetrahydrofolate reductase (FADH2) (EC 1.7.99.5), no gene assigned.

Nucleotides and nucleic acids
- DTTP + NAD+ -> DTDP + H+ + NADP+ in the cytosol. NAD kinase  dTTP (EC 2.7.1.23), no gene assigned.

Nicotinate and nicotinamide metabolism
- H+ + Nicotinate + 5-Phospho-alpha-D-ribose 1-diphosphate -> Nicotinate D-ribonucleotide + Diphosphate in the cytosol. NAPRTase (EC 2.4.2.11), encoded by WP_030003528.1.

Biomass and maintenance functions
- ATP + H2O -> ADP + H+ + Phosphate in the cytosol. Nucleoside-triphosphatase (ATP) (EC 3.6.4.9), encoded by WP_026656956.1 or WP_026658165.1 or WP_030003857.1.
- ATP + H2O -> ADP + H+ + Phosphate in the cytosol. ATP maintenance requirement (EC 3.6.1.15, 3.6.1.3, 3.6.1.5), spontaneous (no gene).

Nitrogen metabolism
- 3 Menaquinol 8 [cytosol] + 2 H+ [periplasm] + Nitrite [periplasm] -> 3 Menaquinone 8 [cytosol] + 2 H2O [periplasm] + Ammonium [periplasm]. Nitrite Reductase (Menaquinole-8, periplasm), no gene assigned.

Sulfur metabolism
- H2O + 3'-Phosphoadenylyl sulfate -> 2 H+ + Adenosine 3',5'-bisphosphate + Sulfate in the cytosol. PAPSSH (EC 3.6.2.2), no gene assigned.

Phenylalanine metabolism
- H2 + O2 + Phenylacetyl-CoA -> 1,2-Dihydroxy-1,2-dihydrophenylacetyl-CoA in the cytosol. Phenylacetyl-CoA oxygenase/reductase, no gene assigned.

Anaplerotic Reactions
- H2O + Diphosphate -> H+ + 2 Phosphate in the cytosol. Inorganic diphosphatase (EC 3.6.1.1), encoded by WP_026659755.1.
- H2O + Inorganic triphosphate -> H+ + Phosphate + Diphosphate in the cytosol. Inorganic triphosphatase (EC 3.6.1.25), encoded by WP_026659755.1.

Propanoate metabolism
- ATP + Bicarbonate + Propanoyl-CoA -> ADP + H+ + (S)-Methylmalonyl-CoA + Phosphate in the cytosol. Propionyl-CoA carboxylase (EC 6.4.1.3), no gene assigned.

CoA Biosynthesis
- D-4'-Phosphopantothenate + ATP + L-Cysteine -> N-((R)-4-Phosphopantothenoyl)-L-cysteine + AMP + H+ + Diphosphate in the cytosol. 4'-Phosphopantothenate:L-cysteine ligase (EC 6.3.2.5), no gene assigned.

Histidine metabolism
- ATP + Alpha-D-Ribose 5-phosphate <-> AMP + H+ + 5-Phospho-alpha-D-ribose 1-diphosphate in the cytosol. Phosphoribosylpyrophosphate synthetase (EC 2.7.6.1), encoded by WP_026654389.1.

Pentose and glucuronate interconversions
- ATP + D-Ribulose -> ADP + H+ + D-Ribulose 5-phosphate in the cytosol. RBK Dr (EC 2.7.1.16, 2.7.1.47), no gene assigned.

Amino acids and related molecules
- H2O + S-Ribosyl-L-homocysteine -> L-Homocysteine + D-Ribose in the cytosol. 5 deoxyribos 5 ylhomocysteinase (EC 4.4.1.21), no gene assigned.

Cofactor and Prosthetic Group Metabolism
- Hydrogen peroxide + Reduced thioredoxin -> 2 H2O + Oxidized thioredoxin in the cytosol. Hydrogen peroxide reductase (thioredoxin) (EC 1.11.1.16), encoded by WP_026656345.1 and WP_026660181.1.

Glycine, serine, alanine, and threonine metabolism
- L-Allo-threonine -> Acetaldehyde + Glycine in the cytosol. L-allo-Threonine Aldolase (EC 4.1.2.5), encoded by WP_030003838.1.
- L-Threonine -> Acetaldehyde + Glycine in the cytosol. Threonine aldolase (EC 4.1.2.5), encoded by WP_030003838.1.

Aminosugar metabolism
- H2O + UDP-N-acetyl-D-glucosamine -> N-Acetyl-D-mannosamine + H+ + UDP in the cytosol. UDP-N-acetyl-D-glucosamine 2-epimerase (Hydrolysis) (EC 5.1.3.7), encoded by WP_030003575.1.

UREA CYCLE
- 2 H+ + H2O + Urea -> CO2 + 2 Ammonium in the cytosol. Urease (EC 3.5.1.5), no gene assigned.

Xylan Metabolism
- 2 H2O + Xylotriose <-> 3 D-Xylose in the cytosol. Exo-xylosidase, encoded by WP_026660207.1.
- H2O + Xylobiose <-> 2 D-Xylose in the cytosol. Exo-xylosidase, encoded by WP_026660207.1.